Cellular respiration > oxidative phosphorylation > NADH dehydrogenase complex > non-core modules > alpha subcomplex > component NDUFA3
Ananas comosus, MapMan bin assignment (PLAZA 5.0)

Identifier: 2.4.1.4.1.3
Parent bin: Cellular respiration > oxidative phosphorylation > NADH dehydrogenase complex > non-core modules > alpha subcomplex

Genes assigned to this bin (1):
- Aco005790
